Organism: Desulforamulus ruminis DSM 2154, genome GCF_000215085.1 (Clostridia); 9 of 14 orthologous groups of one pathway present.

- GlnS, Glutamyl-tRNA synthetase (COG0008; EC 6.1.1.17): DESRU_RS01410 (WP_013840345.1, 565 aa), DESRU_RS01420 (WP_013840347.1, 482 aa)
- HemA, Glutamyl-tRNA reductase (COG0373; EC 1.2.1.70): DESRU_RS08245 (WP_013841652.1, 465 aa)
- HemL, Glutamate-1-semialdehyde aminotransferase (COG0001; EC 5.4.3.8): DESRU_RS08285 (WP_013841660.1, 432 aa)
- HemB, Delta-aminolevulinic acid dehydratase (porphobilinogen synthase) (COG0113; EC 4.2.1.24): DESRU_RS08265 (WP_013841656.1, 327 aa)
- HemC, Porphobilinogen deaminase (COG0181; EC 2.5.1.61): DESRU_RS08250 (WP_013841653.1, 309 aa)
- HemD, Uroporphyrinogen-III synthase (COG1587; EC 4.2.1.75): DESRU_RS08255 (WP_013841654.1, 516 aa)
- HemE, Uroporphyrinogen-III decarboxylase (COG0407; EC 4.1.1.37): DESRU_RS07715 (WP_013841549.1, 300 aa), DESRU_RS07725 (WP_013841551.1, 344 aa)
- HemN, Coproporphyrinogen III oxidase, SAM-dependent (COG0635; EC 1.3.98.3): DESRU_RS02245 (WP_013840502.1, 423 aa), DESRU_RS03820 (WP_013840807.1, 494 aa), DESRU_RS05770 (WP_013841179.1, 386 aa)
- CysG2, Siroheme synthase (precorrin-2 oxidase/ferrochelatase domain) (COG1648; EC 1.3.1.76): DESRU_RS08240 (WP_013841651.1, 213 aa)
Not found in this genome: HemF (COG0408), FldA (COG0716), HemY (COG1232), HemJ (COG1981), HemH (COG0276)

Pathway or system: Heme biosynthesis.
